Organism: Fervidibacillus albus MEBiC13591, genome GCF_026547225.1 (Bacilli); 2 of 8 orthologous groups of one pathway present.

- PdxB, 4-phosphoerythronate dehydrogenase (COG1052; EC 1.1.1.290): OE104_RS00830 (WP_275417736.1, 327 aa), OE104_RS08410 (WP_275416448.1, 342 aa), OE104_RS11040 (WP_275416906.1, 333 aa)
  4-phospho-D-erythronate + NAD(+) = (R)-3-hydroxy-2-oxo-4-phosphooxybutanoate + NADH + H(+)
- dxs, Deoxyxylulose-5-phosphate synthase (COG1154; EC 2.2.1.7): OE104_RS03805 (WP_275418254.1, 630 aa)
  D-glyceraldehyde 3-phosphate + pyruvate + H(+) = 1-deoxy-D-xylulose 5-phosphate + CO2
Not found in this genome: pdxA (COG1995), pdxJ (COG0854), pdxK (COG2240), pdxH (COG0259), SNZ1 (COG0214), SNZ2 (COG0311)

Pathway or system: Pyridoxal phosphate biosynthesis.
